Glycerophospholipid metabolism in Anoxybacillus suryakundensis

Class: Membrane lipid metabolism. Proteins placed by automatic annotation (unreviewed entries).

Member: glycerol-3-phosphate dehydrogenase [NAD(P)(+)] (EC 1.1.1.94); glycerol-3-phosphate dehydrogenase (NAD(+)) (EC 1.1.1.8). Genes: gpsA (Ga0061060_104102, A0A0K6GLC5)
  sn-glycerol 3-phosphate + NAD(+) = dihydroxyacetone phosphate + NADH + H(+) [RHEA:11092]
  sn-glycerol 3-phosphate + NADP(+) = dihydroxyacetone phosphate + NADPH + H(+) [RHEA:11096]
Member: heptaprenylglyceryl phosphate synthase (EC 2.5.1.n9). Genes: pcrB (Ga0061060_11420, A0A0K6GQG3)
  sn-glycerol 1-phosphate + all-trans-heptaprenyl diphosphate = 3-heptaprenyl-sn-glycero-1-phosphate + diphosphate [RHEA:33495]
